Glial cell differentiation
Organism: Pan troglodytes. WikiPathways WP2276.
This pathway was inferred from Homo sapiens pathway WP2276.gpml (WP2276_r141767) with a 100.0% conversion rate.
Classified as: neural cell; stem cell; neuronal stem cell; signaling pathway pertinent to development; glial cell; oligodendrocyte precursor cell; signaling pathway

Glial cells, consisting of microglia, astrocytes, and oligodendrocyte lineage cells as their major components, constitute a large fraction of the mammalian brain. Originally considered as purely non-functional glue for neurons, decades of research have highlighted the importance as well as further functions of glial cells. Source: 10.3389/fncel.2017.00024.

Proteins on this pathway have targeted assays available via the CPTAC Assay Portal

Interactions (the order is not curated; it follows the arrows of the diagram):
1. GAP43 -> Neural stem cell (PMID 12106454)
2. Hypoxia -| Glial cell differentiation (PMID 21953180)
3. Glial cell differentiation -> Glial cell differentiation
4. ptr-mir-206 (MIR206) -| TPPP (PMID 19606501)
5. TPPP -> Glial cell differentiation (PMID 19606501)
6. Axon myelination -> Axon myelination

Also drawn, without a connecting line: MBP; PLP1; MAG (CD22); CNP; MSN

Genes and proteins (8): PLP1, CNP, TPPP, MIR206, GAP43, MSN, MBP, CD22

Diagram labels: Downregulation; Myelin proteins; Oligodendrocyte progenitor; Filopodia extension
References:
- Curtis R et al. (1991) Down-regulation of GAP-43 During Oligodendrocyte Development and Lack of Expression by Astrocytes In Vivo: Implications for Macroglial Differentiation. Eur J Neurosci. PMID 12106454
- Lehotzky A et al. (2010) Tubulin polymerization-promoting protein (TPPP/p25) is critical for oligodendrocyte differentiation. Glia. PMID 19606501
- Cai J et al. (2012) Mouse intermittent hypoxia mimicking apnoea of prematurity: effects on myelinogenesis and axonal maturation. J Pathol. PMID 21953180